Nitrogen metabolism - Geomonas paludis
KEGG pathway gpl00910
Organism: Geomonas paludis (Prokaryotes > Bacteria > Thermodesulfobacteriota > Geomonas)
Projected from a reference pathway through KEGG orthologs, so not all of it need apply to this organism.
Class: Metabolism > Energy metabolism

The biological process of the nitrogen cycle is a complex interplay among different microorganisms catalyzing different reactions, where nitrogen is found in various oxidation states ranging from +5 in nitrate to -3 in ammonia. The core nitrogen cycle involves four reduction pathways and two oxidation pathways. Nitrogen fixation is the process of reducing atmospheric molecular nitrogen to ammonia, a biologically useful reduced form incorporated into amino acids and other vital compounds. The ability of fixing atmospheric nitrogen by the nitrogenase enzyme complex is present in restricted prokaryotes (diazotrophs). The other reduction pathways are assimilatory nitrate reduction and dissimilatory nitrate reduction both for conversion to ammonia, and denitrification. Denitrification is a respiration in which nitrate or nitrite is reduced as a terminal electron acceptor under low oxygen or anoxic conditions, producing gaseous nitrogen compounds (N2, NO and N2O) to the atmosphere. The two oxidation pathways are nitrification and anaerobic ammonium oxidation (anammox). Nitrification is the oxidation of ammonia (NH3) with oxygen into nitrite followed by the oxidation of nitrite into nitrate. The first step is performed by ammonia-oxidizing microorganisms (e.g., Nitrosomonas and Nitrosococcus) and the second step by nitrite-oxidizing microorganisms (e.g., Nitrobacter). Anammox is a biochemical process of oxidizing ammonium (NH4+) into dinitrogen gas (N2) using nitrite as an electron acceptor. It occurs in the anammoxosome, a membrane bound compartment inside the cytoplasm, of anammox bacteria (e.g., Planctomycetes).

## Reactions
  Nitrogen => Ammonia. 16 ATP + Nitrogen + 8 Reduced ferredoxin + 8 H+ + 16 H2O <=> 16 Orthophosphate + 16 ADP + 8 Oxidized ferredoxin + 2 Ammonia + Hydrogen (R05185, EC 1.18.6.1). Catalysed by nitrogenase molybdenum-iron protein alpha chain: nifD (M1B72_11400); nitrogenase iron protein NifH: M1B72_07025, nifH (M1B72_11405); nitrogenase molybdenum-iron protein beta chain: nifK (M1B72_11395).
  Nitric oxide => Nitrous oxide. 2 Nitric oxide + 2 Ferrocytochrome c + 2 H+ <=> Nitrous oxide + 2 Ferricytochrome c + H2O (R00294, EC 1.7.2.5). Catalysed by nitric oxide reductase subunit C: M1B72_05960; nitric oxide reductase subunit B: M1B72_01020, M1B72_05955.
  Nitrate <=> Nitrite. Nitrite + Acceptor + H2O <=> Nitrate + Reduced acceptor (R00798, EC 1.7.99.-). Catalysed by nitrate reductase / nitrite oxidoreductase, alpha subunit: M1B72_12940; nitrate reductase gamma subunit: M1B72_12955.
  Nitrate => Nitrite. Nitrate + Hydroquinone <=> Nitrite + Quinone + H2O (R09497, EC 1.7.5.1). Catalysed by nitrate reductase / nitrite oxidoreductase, alpha subunit: M1B72_12940; nitrate reductase gamma subunit: M1B72_12955.
  Nitrite => Ammonia. Ammonia + 2 H2O + 6 Ferricytochrome c <=> Nitrite + 6 Ferrocytochrome c + 6 H+ (R05712, EC 1.7.2.2). Catalysed by nitrite reductase (cytochrome c-552): M1B72_11440, M1B72_14820, M1B72_14940.
  Ammonia => L-Glutamine. ATP + L-Glutamate + Ammonia <=> ADP + Orthophosphate + L-Glutamine (R00253, EC 6.3.1.2). Catalysed by glutamine synthetase: glnA (M1B72_15495), M1B72_15505.
  L-Glutamate <=> Ammonia. L-Glutamate + NAD+ + H2O <=> 2-Oxoglutarate + Ammonia + NADH + H+ (R00243, EC 1.4.1.2). Catalysed by glutamate dehydrogenase: M1B72_06630, M1B72_11745, M1B72_14130, M1B72_20335.
  L-Glutamate <=> Ammonia. L-Glutamate + NADP+ + H2O <=> 2-Oxoglutarate + Ammonia + NADPH + H+ (R00248, EC 1.4.1.13, 1.4.1.4). Catalysed by glutamate dehydrogenase (NADP+): gdhA (M1B72_21210); glutamate synthase (NADPH) large chain: gltB (M1B72_14475); glutamate synthase (NADPH) small chain: gltA (M1B72_00045), M1B72_14480.
  L-Glutamine => L-Glutamate. 2 L-Glutamate + NADP+ <=> L-Glutamine + 2-Oxoglutarate + NADPH + H+ (R00114, EC 1.4.1.13). Catalysed by glutamate synthase (NADPH) large chain: gltB; glutamate synthase (NADPH) small chain: gltA, M1B72_14480.
  CO2 => HCO3-. HCO3- + H+ <=> CO2 + H2O (R10092, EC 4.2.1.1). Catalysed by carbonic anhydrase: M1B72_05265, M1B72_09370, M1B72_14105.
  Hydroxylamine => Ammonia. Ammonia + NAD+ + H2O <=> Hydroxylamine + NADH + H+ (R00143, EC 1.7.99.1). Catalysed by hydroxylamine reductase: hcp (M1B72_04690), hcp (M1B72_05950), hcp (M1B72_14440).
  2-Nitropropane => Nitrite. Ethylnitronate + Oxygen + Reduced FMN <=> Acetaldehyde + Nitrite + FMN + H2O (R00025, EC 1.13.12.16). Catalysed by nitronate monooxygenase: M1B72_06440.

## Other genes on the map
  M1B72_12960: NarK family nitrate/nitrite MFS transporter [K02575]

## Modules complete in this genome
  Nitrogen fixation, nitrogen => ammonia (M00175)
